Pathway: Pentose and glucuronate interconversions - Helcococcus ovis
KEGG pathway hov00040
Organism: Helcococcus ovis (Prokaryotes > Bacteria > other Bacillota > Helcococcus)
Projected from a reference pathway through KEGG orthologs, so not all of it need apply to this organism.
Class: Metabolism > Carbohydrate metabolism

Reactions
* D-Glucose 1-phosphate => UDP-glucose. UTP + D-Glucose 1-phosphate <=> Diphosphate + UDP-glucose (R00289, EC 2.7.7.9). Catalysed by UTP--glucose-1-phosphate uridylyltransferase: galU (EQF90_007355).
* D-Ribulose 5-phosphate <=> D-Xylulose 5-phosphate (R01529, EC 5.1.3.1). Catalysed by ribulose-phosphate 3-epimerase: rpe (EQF90_003615).
* D-Ribulose 1-phosphate <=> Glycerone phosphate + Glycolaldehyde (R12696, EC 4.1.2.17). Catalysed by L-fuculose-phosphate aldolase: EQF90_001780.
* L-Ribulose 5-phosphate <=> L-Xylulose 5-phosphate (R03244, EC 5.1.3.22). Catalysed by L-ribulose-5-phosphate 3-epimerase: EQF90_002155.
* L-Ribulose 5-phosphate <=> D-Xylulose 5-phosphate (R05850, EC 5.1.3.4). Catalysed by L-ribulose-5-phosphate 4-epimerase: EQF90_002160.
